# Two-component system - Enterococcus devriesei
KEGG pathway ede02020
Organism: Enterococcus devriesei (Prokaryotes > Bacteria > Bacilli > Enterococcus)
The steps and any description are KEGG's general ones. This genome's genes are matched to them by orthology.
Only part of this genome's gene assignments is listed here.
Class: Environmental Information Processing > Signal transduction

Two-component signal transduction systems enable bacteria to sense, respond, and adapt to changes in their environment or in their intracellular state. Each two-component system consists of a sensor protein-histidine kinase (HK) and a response regulator (RR). In the prototypical two-component pathway, the sensor HK phosphorylates its own conserved His residue in response to a signal(s) in the environment. Subsequently, the phosphoryl group of HK is transferred onto a specific Asp residue on the RR. The activated RR can then effect changes in cellular physiology, often by regulating gene expression. Two-component pathways thus often enable cells to sense and respond to stimuli by inducing changes in transcription.

Interactions and regulation (reference wiring, genes placed by orthology):
* Orthophosphate is linked to AAEO79_08120 [phoR] (relation type not given).
* Bacitracin/Ramoplanin A2/Vancomycin is linked to AAEO79_08770 [liaS] (relation type not given).
* walK activates yycF by phosphorylation.

Genes:
* AAEO79_11190: NADP-dependent malic enzyme [K00027; EC 1.1.1.38]
* AAEO79_16240: NADP-dependent malic enzyme [K00027; EC 1.1.1.38]
* AAEO79_15395: cytochrome ubiquinol oxidase subunit I [K00425; EC 7.1.1.7]
* cydB (AAEO79_15400): (GenBank) cytochrome d ubiquinol oxidase subunit II [K00426; EC 7.1.1.7]
* AAEO79_14690: alkaline phosphatase [K01077; EC 3.1.3.1]
* glnA (AAEO79_04580): (GenBank) type I glutamate--ammonia ligase [K01915; EC 6.3.1.2]
* dnaA (AAEO79_00005): chromosomal replication initiator protein [K02313]
* rpoN (AAEO79_04800): RNA polymerase sigma-54 factor [K03092]
* dltA (AAEO79_10300): (GenBank) D-alanine--poly(phosphoribitol) ligase subunit DltA [K03367; EC 6.1.1.13]
* dltD (AAEO79_10285): D-alanine transfer protein [K03740]
* AAEO79_01380: trypsin-like peptidase domain-containing protein [K04771; EC 3.4.21.107]
* AAEO79_05545: M15 family metallopeptidase [K07260; EC 3.4.17.14]
* AAEO79_08120: ATP-binding protein [K07636; EC 2.7.13.3]
* walK (AAEO79_09870): (GenBank) cell wall metabolism sensor histidine kinase WalK [K07652; EC 2.7.13.3]
* yycF (AAEO79_09875): two-component system, OmpR family, response regulator VicR [K07668]
* AAEO79_08255: sensor histidine kinase [K07718; EC 2.7.13.3]
* AAEO79_09375: histidine kinase [K07778; EC 2.7.13.3]
* AAEO79_13495: sensor histidine kinase [K07778; EC 2.7.13.3]
* AAEO79_14675: HAMP domain-containing sensor histidine kinase [K10681; EC 2.7.13.3]
* AAEO79_08770: sensor histidine kinase [K11617; EC 2.7.13.3]
* liaF (AAEO79_08775): lia operon protein LiaF [K11622]
* dctP (AAEO79_14370): TRAP-type transport system periplasmic protein [K11688]
* dltC (AAEO79_10290): (GenBank) D-alanine--poly(phosphoribitol) ligase subunit DltC [K14188; EC 6.1.1.13]
* mprF (AAEO79_00555): (GenBank) bifunctional lysylphosphatidylglycerol flippase/synthetase MprF [K14205; EC 2.3.2.3]
* mprF (AAEO79_05150): (GenBank) bifunctional lysylphosphatidylglycerol flippase/synthetase MprF [K14205; EC 2.3.2.3]
* AAEO79_14330: HAMP domain-containing sensor histidine kinase [K14982; EC 2.7.13.3]
* AAEO79_07675: HAMP domain-containing histidine kinase [K18940; EC 2.7.13.3]
* AAEO79_11315: sensor histidine kinase [K19081; EC 2.7.13.3]
* AAEO79_11790: low molecular weight protein-tyrosine-phosphatase [K25307; EC 3.1.3.48]
